Valine, leucine and isoleucine degradation - Salimicrobium jeotgali
KEGG pathway sje00280
Organism: Salimicrobium jeotgali (Prokaryotes > Bacteria > Bacilli > Salimicrobium)
Genes are placed on KEGG's reference pathway by orthology. The organism may not use every step.
Class: Metabolism > Amino acid metabolism

[Leucine degradation, leucine => acetoacetate + acetyl-CoA (module M00036, partly present)]
1) L-Leucine <=> 4-Methyl-2-oxopentanoate. L-Leucine + 2-Oxoglutarate <=> 4-Methyl-2-oxopentanoate + L-Glutamate (R01090, EC 2.6.1.42). Catalysed by branched-chain amino acid aminotransferase: AAV35_008015, AAV35_008060.
2) 4-Methyl-2-oxopentanoate + Enzyme N6-(lipoyl)lysine => [Dihydrolipoyllysine-residue (2-methylpropanoyl)transferase] S-(3-methylbutanoyl)dihydrolipoyllysine. 4-Methyl-2-oxopentanoate + Thiamin diphosphate <=> 3-Methyl-1-hydroxybutyl-ThPP + CO2 (R07601, EC 1.2.4.4). Catalysed by 2-oxoisovalerate dehydrogenase E1 component subunit alpha: AAV35_005820; 2-oxoisovalerate dehydrogenase E1 component subunit beta: AAV35_005825. Then: 3-Methyl-1-hydroxybutyl-ThPP + Enzyme N6-(lipoyl)lysine <=> [Dihydrolipoyllysine-residue (2-methylpropanoyl)transferase] S-(3-methylbutanoyl)dihydrolipoyllysine + Thiamin diphosphate (R07602, EC 1.2.4.4). Catalysed by 2-oxoisovalerate dehydrogenase E1 component subunit alpha: AAV35_005820; 2-oxoisovalerate dehydrogenase E1 component subunit beta: AAV35_005825.
3) [Dihydrolipoyllysine-residue (2-methylpropanoyl)transferase] S-(3-methylbutanoyl)dihydrolipoyllysine => 3-Methylbutanoyl-CoA + Enzyme N6-(dihydrolipoyl)lysine. 3-Methylbutanoyl-CoA + Enzyme N6-(dihydrolipoyl)lysine <=> CoA + [Dihydrolipoyllysine-residue (2-methylpropanoyl)transferase] S-(3-methylbutanoyl)dihydrolipoyllysine (R04097, EC 2.3.1.168). Catalysed by 2-oxoisovalerate dehydrogenase E2 component (dihydrolipoyl transacylase): AAV35_005830.
4) Enzyme N6-(dihydrolipoyl)lysine => Enzyme N6-(lipoyl)lysine. Enzyme N6-(dihydrolipoyl)lysine + NAD+ <=> Enzyme N6-(lipoyl)lysine + NADH + H+ (R07618, EC 1.8.1.4). Catalysed by dihydrolipoyl dehydrogenase: AAV35_005815, AAV35_007685.
5) From the product of step 3: 3-Methylbutanoyl-CoA => 3-Methylcrotonyl-CoA. 3-Methylbutanoyl-CoA + FAD <=> 3-Methylcrotonyl-CoA + FADH2 (R04095, EC 1.3.8.7). Catalysed by acyl-CoA dehydrogenase: AAV35_010310, AAV35_011595.
6) 3-Methylcrotonyl-CoA => 3-Methylglutaconyl-CoA. Reaction R04138. No gene is listed for this step.
7) 3-Methylglutaconyl-CoA <=> (S)-3-Hydroxy-3-methylglutaryl-CoA. Reaction R02085. No gene is listed for this step.
8) (S)-3-Hydroxy-3-methylglutaryl-CoA => Acetoacetate. (S)-3-Hydroxy-3-methylglutaryl-CoA <=> Acetyl-CoA + Acetoacetate (R01360, EC 4.1.3.4). Catalysed by hydroxymethylglutaryl-CoA lyase: AAV35_008570.

[Further reactions]
  Propanoyl-CoA => (S)-Methylmalonyl-CoA. ATP + Propanoyl-CoA + HCO3- <=> ADP + Orthophosphate + (S)-Methylmalonyl-CoA (R01859, EC 6.4.1.3). Catalysed by propionyl-CoA carboxylase beta subunit: AAV35_005855.
  (R)-Methylmalonyl-CoA <=> Succinyl-CoA (R00833, EC 5.4.99.2). Catalysed by methylmalonyl-CoA mutase, N-terminal domain: AAV35_005845; methylmalonyl-CoA mutase, C-terminal domain: AAV35_005850.
  L-Leucine <=> 4-Methyl-2-oxopentanoate. L-Leucine + H2O + NAD+ <=> 4-Methyl-2-oxopentanoate + Ammonia + NADH + H+ (R01088, EC 1.4.1.9). Catalysed by leucine dehydrogenase: AAV35_005805.
  3-Methyl-2-oxobutanoic acid + Thiamin diphosphate => 2-Methyl-1-hydroxypropyl-ThPP. 3-Methyl-2-oxobutanoic acid + Thiamin diphosphate <=> 2-Methyl-1-hydroxypropyl-ThPP + CO2 (R07599, EC 1.2.4.4). Catalysed by 2-oxoisovalerate dehydrogenase E1 component subunit alpha: AAV35_005820; 2-oxoisovalerate dehydrogenase E1 component subunit beta: AAV35_005825.
  2-Methyl-1-hydroxypropyl-ThPP + Enzyme N6-(lipoyl)lysine <=> [Dihydrolipoyllysine-residue (2-methylpropanoyl)transferase] S-(2-methylpropanoyl)dihydrolipoyllysine + Thiamin diphosphate (R07600, EC 1.2.4.4). Catalysed by 2-oxoisovalerate dehydrogenase E1 component subunit alpha: AAV35_005820; 2-oxoisovalerate dehydrogenase E1 component subunit beta: AAV35_005825.
  (S)-3-Methyl-2-oxopentanoic acid + Thiamin diphosphate => 2-Methyl-1-hydroxybutyl-ThPP. (S)-3-Methyl-2-oxopentanoic acid + Thiamin diphosphate <=> 2-Methyl-1-hydroxybutyl-ThPP + CO2 (R07603, EC 1.2.4.4). Catalysed by 2-oxoisovalerate dehydrogenase E1 component subunit alpha: AAV35_005820; 2-oxoisovalerate dehydrogenase E1 component subunit beta: AAV35_005825.
  Enzyme N6-(lipoyl)lysine + 2-Methyl-1-hydroxybutyl-ThPP => [Dihydrolipoyllysine-residue (2-methylpropanoyl)transferase] S-(2-methylbutanoyl)dihydrolipoyllysine + Thiamin diphosphate. 2-Methyl-1-hydroxybutyl-ThPP + Enzyme N6-(lipoyl)lysine <=> [Dihydrolipoyllysine-residue (2-methylpropanoyl)transferase] S-(2-methylbutanoyl)dihydrolipoyllysine + Thiamin diphosphate (R07604, EC 1.2.4.4). Catalysed by 2-oxoisovalerate dehydrogenase E1 component subunit alpha: AAV35_005820; 2-oxoisovalerate dehydrogenase E1 component subunit beta: AAV35_005825.
  [Dihydrolipoyllysine-residue (2-methylpropanoyl)transferase] S-(2-methylbutanoyl)dihydrolipoyllysine => (S)-2-Methylbutanoyl-CoA + Enzyme N6-(dihydrolipoyl)lysine. (S)-2-Methylbutanoyl-CoA + Enzyme N6-(dihydrolipoyl)lysine <=> CoA + [Dihydrolipoyllysine-residue (2-methylpropanoyl)transferase] S-(2-methylbutanoyl)dihydrolipoyllysine (R03174, EC 2.3.1.168). Catalysed by 2-oxoisovalerate dehydrogenase E2 component (dihydrolipoyl transacylase): AAV35_005830.
  (S)-2-Methylbutanoyl-CoA => 2-Methylbut-2-enoyl-CoA. (S)-2-Methylbutanoyl-CoA + Acceptor <=> 2-Methylbut-2-enoyl-CoA + Reduced acceptor (R03172, EC 1.3.8.1, 1.3.8.7). Catalysed by butyryl-CoA dehydrogenase: AAV35_002160; acyl-CoA dehydrogenase: AAV35_010310, AAV35_011595.
  2-Methylacetoacetyl-CoA => Propanoyl-CoA + Acetyl-CoA. Propanoyl-CoA + Acetyl-CoA <=> CoA + 2-Methylacetoacetyl-CoA (R00927, EC 2.3.1.16). Catalysed by acetyl-CoA acyltransferase: AAV35_003630, AAV35_012345.
  Acetyl-CoA <=> Acetoacetyl-CoA. 2 Acetyl-CoA <=> CoA + Acetoacetyl-CoA (R00238, EC 2.3.1.16, 2.3.1.9). Catalysed by acetyl-CoA C-acetyltransferase: AAV35_002145; acetyl-CoA acyltransferase: AAV35_003630, AAV35_012345.
  [Dihydrolipoyllysine-residue (2-methylpropanoyl)transferase] S-(2-methylpropanoyl)dihydrolipoyllysine => 2-Methylpropanoyl-CoA + Enzyme N6-(dihydrolipoyl)lysine. 2-Methylpropanoyl-CoA + Enzyme N6-(dihydrolipoyl)lysine <=> CoA + [Dihydrolipoyllysine-residue (2-methylpropanoyl)transferase] S-(2-methylpropanoyl)dihydrolipoyllysine (R02662, EC 2.3.1.168). Catalysed by 2-oxoisovalerate dehydrogenase E2 component (dihydrolipoyl transacylase): AAV35_005830.
  2-Methylpropanoyl-CoA => 2-Methylprop-2-enoyl-CoA. 2-Methylpropanoyl-CoA + Acceptor <=> 2-Methylprop-2-enoyl-CoA + Reduced acceptor (R02661, EC 1.3.8.1, 1.3.8.7). Catalysed by butyryl-CoA dehydrogenase: AAV35_002160; acyl-CoA dehydrogenase: AAV35_010310, AAV35_011595.
  (S)-Methylmalonate semialdehyde => Methylmalonate. (S)-Methylmalonate semialdehyde + NAD+ + H2O <=> Methylmalonate + NADH + H+ (R03869, EC 1.2.1.3). Catalysed by aldehyde dehydrogenase (NAD+): AAV35_005870, AAV35_010790.
  Acetoacetate <=> Acetoacetyl-CoA. Succinyl-CoA + Acetoacetate <=> Succinate + Acetoacetyl-CoA (R00410, EC 2.8.3.5). Catalysed by 3-oxoacid CoA-transferase subunit A: AAV35_000825; 3-oxoacid CoA-transferase subunit B: AAV35_000830.
  L-Valine <=> 3-Methyl-2-oxobutanoic acid. L-Valine + 2-Oxoglutarate <=> 3-Methyl-2-oxobutanoic acid + L-Glutamate (R01214, EC 2.6.1.42). Catalysed by branched-chain amino acid aminotransferase: AAV35_008015, AAV35_008060.
  L-Valine <=> 3-Methyl-2-oxobutanoic acid. L-Valine + H2O + NAD+ <=> 3-Methyl-2-oxobutanoic acid + Ammonia + NADH + H+ (R01434, EC 1.4.1.9). Catalysed by leucine dehydrogenase: AAV35_005805.
  L-Isoleucine <=> (S)-3-Methyl-2-oxopentanoic acid. L-Isoleucine + 2-Oxoglutarate <=> (S)-3-Methyl-2-oxopentanoic acid + L-Glutamate (R02199, EC 2.6.1.42). Catalysed by branched-chain amino acid aminotransferase: AAV35_008015, AAV35_008060.
